# Chromatin organisation > DNA methylation > RNA-directed DNA methylation (RdDM) pathway > regulatory protein (IDN/IDP)

Organism: Vaccinium macrocarpon
Source: MapMan bin assignment (PLAZA 5.0)

Genes assigned to this bin (6):
vmacro03066, vmacro07181, vmacro14513, vmacro14533, vmacro16859, vmacro16860

Identifier: 12.5.1.4
Parent bin: Chromatin organisation > DNA methylation > RNA-directed DNA methylation (RdDM) pathway
